Receptor: LOC100280155
Organism: Zea mays

Ligands in cell-cell communication lists:
- A0A1D6L1L7: listed by PlantPhoneDB; from orthologs
- A0A1D6L1L9: listed by PlantPhoneDB; from orthologs
- A0A3L6ETI3: listed by PlantPhoneDB; from orthologs
- A0A3L6FB01: listed by PlantPhoneDB; from orthologs
- B6T724: listed by PlantPhoneDB; from orthologs
- B6TUU4: listed by PlantPhoneDB; from orthologs
- B8A1A6: listed by PlantPhoneDB; from orthologs
- C0P9J5: listed by PlantPhoneDB; from orthologs